Glutathione biosynthesis in Candidatus Riesia pediculischaeffi

Class: Sulfur metabolism. Proteins placed by automatic annotation (unreviewed entries).

Sub-pathway: glutathione from L-cysteine and L-glutamate
Step 1 of 2: glutamate--cysteine ligase (EC 6.3.2.2). Genes: gshA (AOQ87_02390, A0A1V0HKU5)
  L-cysteine + L-glutamate + ATP = gamma-L-glutamyl-L-cysteine + ADP + phosphate + H(+) [RHEA:13285]
Step 2 of 2: glutathione synthase (EC 6.3.2.3). Genes: gshB (AOQ87_02350, A0A1V0HL79)
  gamma-L-glutamyl-L-cysteine + glycine + ATP = glutathione + ADP + phosphate + H(+) [RHEA:13557]
